ATP-dependent chromatin remodeling - Cyphomyrmex costatus
KEGG pathway ccoa03082
Organism: Cyphomyrmex costatus (Eukaryotes > Animals > Insects > Hymenoptera)
Derived from the reference map by orthology, which does not show that the pathway is active here.
Only part of this genome's gene assignments is listed here.
Class: Genetic Information Processing > Chromosome

Genes
  Chrac-14 (108782976): DNA polymerase epsilon subunit 3 [K02326; EC 2.7.7.7]
  pont (108780935): RuvB-like protein 1 [K04499; EC 5.6.2.4]
  Uch-L5 (108778386): ubiquitin carboxyl-terminal hydrolase L5 [K05610; EC 3.4.19.12]
  108778320: histone deacetylase Rpd3-like [K06067; EC 3.5.1.98]
  HDAC1 (108783511): histone deacetylase Rpd3-like [K06067; EC 3.5.1.98]
  Nipped-A (108776335): transformation/transcription domain-associated protein isoform X1 [K08874]
  108781580: transcription factor YY [K09201]
  Caf1-55 (108775942): histone-binding protein RBBP4 [K10752]
  Tip60 (108772557): histone acetyltransferase HTATIP [K11304; EC 2.3.1.48]
  Brd8 (108772328): bromodomain-containing protein 8 [K11321]
  E(Pc) (108774127): enhancer of polycomb-like protein [K11322]
  DMAP1 (108775053): DNA methyltransferase 1-associated protein 1 [K11324]
  MBD-like (108773674): methyl-CpG-binding domain protein 2 [K11590]
  brm (108774985): SWI/SNF-related matrix-associated actin-dependent regulator of chromatin subfamily A member 2/4 [K11647; EC 5.6.2.-]
  Snr1 (108778395): SWI/SNF-related matrix-associated actin-dependent regulator of chromatin subfamily B member 1 [K11648]
  mor (108774881): SWI/SNF-related matrix-associated actin-dependent regulator of chromatin subfamily C [K11649]
  Bap60 (108775732): SWI/SNF-related matrix-associated actin-dependent regulator of chromatin subfamily D [K11650]
  osa (108779894): AT-rich interactive domain-containing protein 1 [K11653]
  Iswi (108782789): SWI/SNF-related matrix-associated actin-dependent regulator of chromatin subfamily A member 5 [K11654; EC 5.6.2.-]
  Acf (108778800): bromodomain adjacent to zinc finger domain protein 1A [K11655]
  Chrac-16 (108773336): chromatin accessibility complex protein 1 [K11656]
  108773129: remodeling and spacing factor 1 [K11657]
  MTA1-like (108778476): metastasis-associated protein MTA [K11660]
  dom (108780175): helicase SRCAP/SWR1 [K11661; EC 5.6.2.-]
  Arp6 (108781126): actin-related protein 6 [K11662]
  108779684: zinc finger HIT domain-containing protein 1 [K11663]
  Ino80 (108779566): chromatin-remodeling ATPase INO80 [K11665; EC 5.6.2.-]
  l(3)L1231 (108776964): INO80 complex subunit D [K11668]
  NFRKB (108781149): nuclear factor related to kappa-B-binding protein [K11671]
  Arp8 (108775631): actin-related protein 8 [K11673]
  Rcd5 (108772988): microspherule protein 1 [K11674]
  Nurf-38 (108774446): nucleosome-remodeling factor 38 kDa subunit [K11726; EC 3.6.1.1]
  polybromo (108774610): protein polybromo-1 [K11757]
  Bap170 (108773978): AT-rich interactive domain-containing protein 2 [K11765]
  d4 (108778107): zinc finger protein DPF3 isoform X1 [K13196]
  simj (108780044): transcriptional repressor p66 [K23194]
  108771758: cat eye syndrome critical region protein 2 [K25830]
